A KEGG organism pathway
Organism: Methylorubrum zatmanii (Prokaryotes > Bacteria > Alphaproteobacteria > Methylorubrum)
Projected from a reference pathway through KEGG orthologs, so not all of it need apply to this organism.

## Reactions
- Daidzin => Daidzein. Daidzin + H2O <=> Daidzein + beta-D-Glucose (R13051, EC 3.2.1.21). Catalysed by beta-glucosidase: B2G69_20005.
- Genistin => Genistein. Genistin + H2O <=> Genistein + beta-D-Glucose (R13052, EC 3.2.1.21). Catalysed by beta-glucosidase: B2G69_20005.
- Isoquercitrin => Quercetin. Isoquercitrin + H2O <=> Quercetin + beta-D-Glucose (R13065, EC 3.2.1.21). Catalysed by beta-glucosidase: B2G69_20005.
- Naringenin 7-O-beta-D-glucoside => Naringenin. Naringenin 7-O-beta-D-glucoside + H2O <=> Naringenin + beta-D-Glucose (R13081, EC 3.2.1.21). Catalysed by beta-glucosidase: B2G69_20005.

Name of this pathway: Degradation of flavonoids - Methylorubrum zatmanii
KEGG pathway mza00946
Class: Metabolism > Biosynthesis of other secondary metabolites
